Organism: Roseovarius azorensis. Proteins placed by automatic annotation (unreviewed entries).

Sub-pathway: isocitrate from oxaloacetate
Step 1 of 2: citrate synthase (unknown stereospecificity) (EC 2.3.3.16); citrate (Si)-synthase (EC 2.3.3.1). Genes: SAMN05443999_11419 (A0A1H7W1G1)
  oxaloacetate + acetyl-CoA + H2O = citrate + CoA + H(+) [RHEA:16845]
Step 2 of 2: aconitate hydratase (EC 4.2.1.3); 2-methylisocitrate dehydratase (EC 4.2.1.99). Genes: SAMN05443999_103299 (A0A1H7MEY3)
  citrate = D-threo-isocitrate [RHEA:10336]
  (2S,3R)-3-hydroxybutane-1,2,3-tricarboxylate = 2-methyl-cis-aconitate + H2O [RHEA:17941]

Sub-pathway: succinate from succinyl-CoA (ligase route)
Step 1 of 1: succinate--CoA ligase (ADP-forming) (EC 6.2.1.5); succinate--CoA ligase (GDP-forming) (EC 6.2.1.4). Genes: sucD (SAMN05443999_101395, A0A1H7GYE2), sucD (SAMN05443999_10574, A0A1H7PTE3)
  succinate + ATP + CoA = succinyl-CoA + ADP + phosphate [RHEA:17661]
  GTP + succinate + CoA = succinyl-CoA + GDP + phosphate [RHEA:22120]
Step 1 of 1: succinate--CoA ligase (ADP-forming) (EC 6.2.1.5); succinate--CoA ligase (GDP-forming) (EC 6.2.1.4); malate--CoA ligase (EC 6.2.1.9). Genes: sucC (SAMN05443999_101396, A0A1H7GVL9), sucC (SAMN05443999_10573, A0A1H7PRL8)
  succinate + ATP + CoA = succinyl-CoA + ADP + phosphate [RHEA:17661]
  GTP + succinate + CoA = succinyl-CoA + GDP + phosphate [RHEA:22120]
  (S)-malate + ATP + CoA = (S)-malyl-CoA + ADP + phosphate [RHEA:26193]

Sub-pathway: fumarate from succinate (eukaryal route)
Step 1 of 1: succinate dehydrogenase (EC 1.3.5.1). Genes: SAMN05443999_102144 (A0A1H7JEA5), SAMN05443999_102146 (A0A1H7JI46), SAMN05443999_105225 (A0A1H7QBA6)
  a quinone + succinate = fumarate + a quinol [RHEA:40523]

Sub-pathway: (S)-malate from fumarate
Step 1 of 1: fumarate hydratase (EC 4.2.1.2). Genes: fumC (SAMN05443999_101626, A0A1H7HWT5)
  (S)-malate = fumarate + H2O [RHEA:12460]

Not placed at a step:
Other members. Genes: SAMN05443999_102147 (A0A1H7JF16)

Pathway: tricarboxylic acid cycle (carbohydrate metabolism) in Roseovarius azorensis.
